EIF5A hypusination in Dimargaris cristalligena

Class: Protein modification. Proteins placed by automatic annotation (unreviewed entries).

Member: deoxyhypusine monooxygenase (EC 1.14.99.29). Genes: LIA1 (BJ085DRAFT_15747, A0A4Q0A0W0)
  [eIF5A protein]-deoxyhypusine + AH2 + O2 = [eIF5A protein]-hypusine + A + H2O [RHEA:14101]
